Phytoene biosynthesis in Micromonospora inyonensis

Class: Carotenoid biosynthesis. Proteins placed by automatic annotation (unreviewed entries).

Other members. Genes: GA0074694_1604 (A0A1C6RH59)
